Organism: Chromobacterium violaceum ATCC 12472. Proteins placed by automatic annotation (unreviewed entries).

Sub-pathway: 2-hydroxy-3-oxobutyl phosphate from D-ribulose 5-phosphate
Step 1 of 1: 3,4-dihydroxy-2-butanone-4-phosphate synthase (EC 4.1.99.12). Genes: ribAB (CV_2389, Q7NVF4)
  D-ribulose 5-phosphate = (2S)-2-hydroxy-3-oxobutyl phosphate + formate + H(+) [RHEA:18457]

Sub-pathway: 5-amino-6-(D-ribitylamino)uracil from GTP
Step 1 of 4: GTP cyclohydrolase II (EC 3.5.4.25). Genes: ribA (CV_2005, Q7NWI4)
  GTP + 4 H2O = 2,5-diamino-6-hydroxy-4-(5-phosphoribosylamino)-pyrimidine + formate + 2 phosphate + 3 H(+) [RHEA:23704]
Step 2 of 4: diaminohydroxyphosphoribosylaminopyrimidine deaminase (EC 3.5.4.26); 5-amino-6-(5-phosphoribosylamino)uracil reductase (EC 1.1.1.193). Genes: ribD (CV_1290, Q7NYI4)
  2,5-diamino-6-hydroxy-4-(5-phosphoribosylamino)-pyrimidine + H2O + H(+) = 5-amino-6-(5-phospho-D-ribosylamino)uracil + NH4(+) [RHEA:21868]
  5-amino-6-(5-phospho-D-ribitylamino)uracil + NADP(+) = 5-amino-6-(5-phospho-D-ribosylamino)uracil + NADPH + H(+) [RHEA:17845]

Pathway: riboflavin biosynthesis (cofactor biosynthesis) in Chromobacterium violaceum ATCC 12472.
